# Oxidative phosphorylation - Moraxella nonliquefaciens
KEGG pathway mnn00190
Organism: Moraxella nonliquefaciens (Prokaryotes > Bacteria > other Gammaproteobacteria > Moraxella)
Projected from a reference pathway through KEGG orthologs, so not all of it need apply to this organism.
Only part of this genome's gene assignments is listed here.
Class: Metabolism > Energy metabolism

Reactions
* Succinate + Quinone => Fumarate + Hydroquinone. Quinone + Succinate <=> Hydroquinone + Fumarate (R02164, EC 1.3.5.1). Catalysed by succinate dehydrogenase flavoprotein subunit: I6G26_00995; succinate dehydrogenase iron-sulfur subunit: I6G26_00990; succinate dehydrogenase cytochrome b subunit: sdhC (I6G26_01005); succinate dehydrogenase membrane anchor subunit: sdhD (I6G26_01000).
* Ubiquinone + NADH + H+ => Ubiquinol + NAD+. Ubiquinone + NADH + H+ + 4 H+ <=> Ubiquinol + NAD+ + 4 H+ (R11945, EC 7.1.1.2). Catalysed by NADH-quinone oxidoreductase subunit A: ndhC (I6G26_05075); NADH-quinone oxidoreductase subunit B: I6G26_05080; NADH-quinone oxidoreductase subunit E: nuoE (I6G26_05120); NADH-quinone oxidoreductase subunit F: nuoF (I6G26_05125); NADH-quinone oxidoreductase subunit G: nuoG (I6G26_05130); NADH-quinone oxidoreductase subunit H: nuoH (I6G26_05135); NADH-quinone oxidoreductase subunit I: nuoI (I6G26_05140); NADH-quinone oxidoreductase subunit J: nuoJ (I6G26_05145); NADH-quinone oxidoreductase subunit K: nuoK (I6G26_05150); NADH-quinone oxidoreductase subunit L: nuoL (I6G26_05155); NADH-quinone oxidoreductase subunit M: nuoM (I6G26_05160); NADH-quinone oxidoreductase subunit N: I6G26_05165; NADH-quinone oxidoreductase subunit C/D: nuoC (I6G26_05110).

Other genes on the map
* ccoN (I6G26_08665): cytochrome-c oxidase, cbb3-type subunit I [K00404; EC 7.1.1.9]
* ccoO (I6G26_08660): cytochrome c oxidase cbb3-type subunit II [K00405]
* ccoP (I6G26_08650): cytochrome c oxidase cbb3-type subunit III [K00406]
* petA (I6G26_08785): ubiquinol-cytochrome c reductase iron-sulfur subunit [K00411; EC 7.1.1.8]
* cydX (I6G26_07930): cytochrome bd-I oxidase subunit CydX [K00424; EC 7.1.1.7]
* I6G26_07920: cytochrome ubiquinol oxidase subunit I [K00425; EC 7.1.1.7]
* cydB (I6G26_07925): cytochrome d ubiquinol oxidase subunit II [K00426; EC 7.1.1.7]
* ppk1 (I6G26_08770): polyphosphate kinase 1 [K00937; EC 2.7.4.1]
* I6G26_09135: inorganic diphosphatase [K01507; EC 3.6.1.1]
* atpB (I6G26_02825): F-type H+-transporting ATPase subunit a [K02108]
* atpE (I6G26_02830): F-type H+-transporting ATPase subunit c [K02110]
* atpA (I6G26_02845): F0F1 ATP synthase subunit alpha [K02111; EC 7.1.2.2, 7.2.2.1]
* atpD (I6G26_02860): F0F1 ATP synthase subunit beta [K02112; EC 7.1.2.2, 7.2.2.1]
* I6G26_02865: F0F1 ATP synthase subunit epsilon [K02114]
* atpG (I6G26_02850): F-type H+-transporting ATPase subunit gamma [K02115]
* ppk2 (I6G26_07875): polyphosphate kinase 2 [K22468; EC 2.7.4.34]

Modules complete in this genome
* Cytochrome c oxidase, cbb3-type (M00156)
* Cytochrome bd ubiquinol oxidase (M00153)
* NADH:quinone oxidoreductase, prokaryotes (M00144)
* Succinate dehydrogenase, prokaryotes (M00149)
* Cytochrome bc1 complex respiratory unit (M00151)
* F-type ATPase, prokaryotes and chloroplasts (M00157)
